Saccharomyces cerevisiae M3837 v1.0 (SacceM3837_1)
==================================================

Carbohydrate-active enzymes of this genome, by CAZy family (JGI protein ids).
Taxonomy ID: 1162672
Lineage: cellular organisms; Eukaryota; Opisthokonta; Fungi; Dikarya; Ascomycota; saccharomyceta; Saccharomycotina; Saccharomycetes; Saccharomycetales; Saccharomycetaceae; Saccharomyces; Saccharomyces cerevisiae
PMID: 23792743
Glycoside Hydrolases (GH) in 55 proteins; GlycosylTransferases (GT) in 68 proteins; Carbohydrate Esterases (CE) in 2 proteins; Auxiliary Activitys (AA) in 7 proteins; Carbohydrate-Binding Modules (CBM) in 15 proteins

GH5
  31069
  33555
  38079
  31499
  38217
GH13
  39171
  36202
  37638
  39178
GH13+GH133
  33268
GH15
  37918
GH16
  33236
  37499
  33943
GH17
  31992
  37626
  37631
  34172
GH18
  36508
GH18+CBM19
  38197
GH27
  83301
GH28
  37254
GH31
  33809
GH32
  37830
GH37
  30693
  33476
GH38
  34352
GH47
  37218
  35538
  36296
GH63
  34169
GH65
  33057
GH72
  31792
  31944
  32133
GH72+CBM43
  31989
  38282
GH76
  32097
  35267
GH81
  34552
  39027
GH132
  32085
  36071
  37885
  35147
  34754
GHnc
  32159
  30768
  33590
  38653
  36702
GT1
  34202
  38808
  33578
GT2
  32699
  34927
  33527
  33267
  33506
GT3
  38158
  37349
GT4
  34724
  34226
  32772
GT8
  31326
  36098
  35129
GT15
  36102
  33775
  36649
  32946
  31619
  35124
  33785
  34678
  37940
GT20
  30797
  32584
  32058
  33667
GT22
  34333
  31559
  34957
  34608
GT24
  31305
GT32
  33715
  37140
  34191
  32941
GT33
  33642
GT34
  31048
  36150
GT35
  33237
GT39
  38430
  30562
  37238
  37517
  231435
  25339
  31325
GT48
  31991
  34096
  38279
GT50
  37057
GT57
  31742
  31661
GT58
  648834
GT59
  37558
GT62
  32951
  32606
  38998
GT66
  34164
GT71
  27723
  38042
  33496
  36154
  34498
  36774
GT76
  33481
CE4
  38226
  38230
AA1
  37439
  32361
  36682
AA2
  35119
AA6
  38719
  30734
  33548
CBM18+GH16
  38991
  38777
CBM21
  36859
  38181
  31515
  37991
CBM48
  32758
  34428
  34901
  36815
  35627
CBM48+GH13
  36755